Organism: Oropetium thomaeum
Source: MapMan bin assignment (PLAZA 5.0)

Genes assigned to this bin (1):
- Ot_Chr5_g15474

MapMan bin: Cell cycle organisation > DNA replication > initiation > GINS DNA replication fork maintenance complex > component PSF2
Identifier: 13.2.2.5.2
Parent bin: Cell cycle organisation > DNA replication > initiation > GINS DNA replication fork maintenance complex
